Organism: Naja naja. Proteins placed by automatic annotation (unreviewed entries).

Sub-pathway: phosphatidylethanolamine from CDP-diacylglycerol
Step 2 of 2: phosphatidylserine decarboxylase (EC 4.1.1.65). Genes: PISD (A0A8C6XL08)
  a 1,2-diacyl-sn-glycero-3-phospho-L-serine + H(+) = a 1,2-diacyl-sn-glycero-3-phosphoethanolamine + CO2 [RHEA:20828]

Not placed at a step:
Other members. Genes: PCYT2 (A0A8C6XTS9)

Pathway: phosphatidylethanolamine biosynthesis (phospholipid metabolism) in Naja naja.
